5-phospho-alpha-D-ribose 1-diphosphate biosynthesis in Methanolobus halotolerans

Class: Metabolic intermediate biosynthesis. Proteins placed by automatic annotation (unreviewed entries).

Sub-pathway: 5-phospho-alpha-D-ribose 1-diphosphate from D-ribose 5-phosphate (route I)
Step 1 of 1: ribose-phosphate diphosphokinase (EC 2.7.6.1). Genes: prs (CUN85_07910, A0A4E0PV25)
  D-ribose 5-phosphate + ATP = 5-phospho-alpha-D-ribose 1-diphosphate + AMP + H(+) [RHEA:15609]
